L-proline degradation into L-glutamate in Capra hircus

Class: Amino-acid degradation. Proteins placed by automatic annotation (unreviewed entries).

Sub-pathway: L-glutamate from L-proline
Step 2 of 2: L-glutamate gamma-semialdehyde dehydrogenase (EC 1.2.1.88). Genes: ALDH4A1 (A0A452EUE1)
  L-glutamate 5-semialdehyde + NAD(+) + H2O = L-glutamate + NADH + 2 H(+) [RHEA:30235]
